A KEGG organism pathway
Organism: Abyssicoccus albus (Prokaryotes > Bacteria > Bacilli > Abyssicoccus)
Genes are placed on KEGG's reference pathway by orthology. The organism may not use every step.

Reactions:
  Pyridoxine phosphate => Pyridoxal phosphate. Pyridoxine phosphate + Oxygen <=> Hydrogen peroxide + Pyridoxal phosphate (R00278, EC 1.4.3.5). Catalysed by pyridoxamine 5'-phosphate oxidase: BVH56_00240.
  D-Ribose 5-phosphate + D-Glyceraldehyde 3-phosphate + L-Glutamine => Pyridoxal phosphate. D-Ribose 5-phosphate + D-Glyceraldehyde 3-phosphate + L-Glutamine <=> Pyridoxal phosphate + L-Glutamate + 3 H2O + Orthophosphate (R10089, EC 4.3.3.6). Catalysed by pyridoxal 5'-phosphate synthase pdxS subunit: BVH56_08350; pyridoxal 5'-phosphate synthase pdxT subunit: BVH56_08345.
  Pyridoxal => Pyridoxal phosphate. ATP + Pyridoxal <=> ADP + Pyridoxal phosphate (R00174, EC 2.7.1.35). Catalysed by pyridoxine kinase: BVH56_07810.
  Pyridoxine <=> Pyridoxal. Pyridoxine + Oxygen <=> Pyridoxal + Hydrogen peroxide (R01711, EC 1.4.3.5). Catalysed by pyridoxamine 5'-phosphate oxidase: BVH56_00240.
  Pyridoxine => Pyridoxine phosphate. ATP + Pyridoxine <=> ADP + Pyridoxine phosphate (R01909, EC 2.7.1.35). Catalysed by pyridoxine kinase: BVH56_07810.
  Pyridoxamine phosphate => Pyridoxal phosphate. Pyridoxamine phosphate + H2O + Oxygen <=> Pyridoxal phosphate + Ammonia + Hydrogen peroxide (R00277, EC 1.4.3.5). Catalysed by pyridoxamine 5'-phosphate oxidase: BVH56_00240.
  Pyridoxamine <=> Pyridoxal. Pyridoxamine + H2O + Oxygen <=> Pyridoxal + Ammonia + Hydrogen peroxide (R01710, EC 1.4.3.5). Catalysed by pyridoxamine 5'-phosphate oxidase: BVH56_00240.
  Pyridoxamine => Pyridoxamine phosphate. ATP + Pyridoxamine <=> ADP + Pyridoxamine phosphate (R02493, EC 2.7.1.35). Catalysed by pyridoxine kinase: BVH56_07810.

This pathway is Vitamin B6 metabolism - Abyssicoccus albus.
KEGG pathway sbac00750
Class: Metabolism > Metabolism of cofactors and vitamins

Modules complete in this genome:
  Pyridoxal phosphate biosynthesis, R5P + glyceraldehyde-3P + glutamine => pyridoxal-P (M00916)
